Organism: Mus musculus (translated from human by orthology)
Modification: phosphorylation
Evidence: text mining, prediction, high-throughput screens or automatic expansion of pathway diagrams; not curated as such by hand; the effect may be indirect

Proteins and sites reported downstream:
Mff: Ser146 [Sparser; PMID 26816379]; Ser147 [Sparser; PMID 26816379]; Ser172 [Sparser; PMID 26816379]
Tp53: Ser312 [REACH; PMID 33649292]

Upstream protein: Golm1
Protein name: Golgi membrane protein 1